Organism: Tripterygium wilfordii
Source: MapMan bin assignment (PLAZA 5.0)

Genes assigned to this bin (2):
- TWI34G0723
- TWI63G1426

MapMan bin: Amino acid metabolism > biosynthesis > aspartate family > aspartate-derived amino acids > lysine > hydroxy-tetrahydrodihydrodipicolinate reductase
Identifier: 4.1.2.2.3.2
Parent bin: Amino acid metabolism > biosynthesis > aspartate family > aspartate-derived amino acids > lysine
